(R,R)-butane-2,3-diol biosynthesis in Algibacter marinivivus

Class: Polyol metabolism. Proteins placed by automatic annotation (unreviewed entries).

Other members. Genes: DIS18_10205 (A0A2U2X4C8)
